glycolysis IV (plant cytosol) in Minicystis rosea
Subsystem of Minicystis-rosea (paromita98/RECONSTRUCTION-OF-GENOME-SCALE-METABOLIC-MODEL), a genome-scale metabolic model of Minicystis rosea. It holds 37 reactions and 10 genes.

1. 2-phospho-D-glycerate hydro-lyase (phosphoenolpyruvate-forming), EC 4.2.1.11
   2-Phospho-D-glycerate ⇌ H2O + Phosphoenolpyruvate  (cytosol)
   Genes: NZ_CP016211_1_12162147_12163412
   KEGG R00658; MetaNetX MNXR97932

2. ATP:pyruvate 2-O-phosphotransferase, EC 2.7.1.40
   H+ + ADP + Phosphoenolpyruvate → Pyruvate + ATP  (cytosol)
   Genes: NZ_CP016211_1_15496382_15497797
   KEGG R00200; MetaNetX MNXR103371

3. GTP:pyruvate 2-O-phosphotransferase, EC 2.7.1.40
   H+ + Phosphoenolpyruvate + GDP → Pyruvate + GTP  (cytosol)
   Genes: NZ_CP016211_1_15496382_15497797
   KEGG R00430; MetaNetX MNXR100460

4. CTP:pyruvate 2-O-phosphotransferase, EC 2.7.1.40
   H+ + Phosphoenolpyruvate + CDP → Pyruvate + CTP  (cytosol)
   Genes: NZ_CP016211_1_15496382_15497797
   KEGG R00572; MetaNetX MNXR103373

5. CTP:D-fructose-6-phosphate 1-phosphotransferase, EC 2.7.1.11
   CTP + D-fructose-6-phosphate → H+ + CDP + D-fructose-1,6-bisphosphate  (cytosol)
   Genes: NZ_CP016211_1_8790192_8789083
   KEGG R00767; MetaNetX MNXR106674

6. D-fructose-1,6-bisphosphate D-glyceraldehyde-3-phosphate-lyase (glycerone-phosphate-forming), EC 4.1.2.13, 4.1.2.7
   D-fructose-1,6-bisphosphate ⇌ Glycerone-phosphate + Glyceraldehyde3-phosphate  (cytosol)
   KEGG R01068; MetaNetX MNXR99459

7. D-glyceraldehyde-3-phosphate aldose-ketose-isomerase, EC 5.3.1.1
   Glyceraldehyde3-phosphate ⇌ Glycerone-phosphate  (cytosol)
   Genes: NZ_CP016211_1_5017400_5016648 or NZ_CP016211_1_8637479_8638228
   KEGG R01015; MetaNetX MNXR104918

8. Sedoheptulose 1,7-bisphosphate D-glyceraldehyde-3-phosphate-lyase, EC 4.1.2.13, 4.1.2.7
   Sedoheptulose 1,7-bisphosphate ⇌ Glycerone-phosphate + D-Erythrose4-phosphate  (cytosol)
   KEGG R01829; MetaNetX MNXR99461

9. D-Fructose 1-phosphate D-glyceraldehyde-3-phosphate-lyase, EC 4.1.2.13, 4.1.2.7
   D-fructose-1-phosphate ⇌ Glycerone-phosphate + D-Glyceraldehyde  (cytosol)
   KEGG R02568; MetaNetX MNXR99460

10. beta-D-fructose-1,6-bisphosphate D-glyceraldehyde-3-phosphate-lyase (glycerone-phosphate-forming), EC 4.1.2.13, 4.1.2.7
   1,6-di-O-phosphonato-beta-D-fructofuranose ⇌ Glycerone-phosphate + Glyceraldehyde3-phosphate  (cytosol)

11. D-glyceraldehyde 3-phosphate:NADP+ oxidoreductase, EC 1.2.1.9
   H2O + NADP + Glyceraldehyde3-phosphate → 2 H+ + 3-Phosphoglycerate + NADPH  (cytosol)
   Genes: NZ_CP016211_1_6107594_6108952
   KEGG R01058; MetaNetX MNXR106811

12. ATP:3-phospho-D-glycerate 1-phosphotransferase, EC 2.7.2.3
   3-Phosphoglycerate + ATP ⇌ ADP + 1,3-Bisphospho-D-glycerate  (cytosol)
   Genes: NZ_CP016211_1_8636286_8637449
   KEGG R01512; MetaNetX MNXR102538

13. D-Glyceraldehyde-3-phosphate:NAD+ oxidoreductase(phosphorylating), EC 1.2.1.12
   Phosphate + NAD + Glyceraldehyde3-phosphate ⇌ H+ + NADH + 1,3-Bisphospho-D-glycerate  (cytosol)
   Genes: NZ_CP016211_1_8635201_8636202
   KEGG R01061; MetaNetX MNXR100040

14. 2-Phospho-D-glycerate 2,3-phosphomutase, EC 5.4.2.11, 3.1.3.13
   2-Phospho-D-glycerate ⇌ 3-Phosphoglycerate  (cytosol)
   Genes: NZ_CP016211_1_3157347_3156610 or NZ_CP016211_1_8101560_8099986
   KEGG R01518; MetaNetX MNXR102547

15. CTP:Sedoheptulose 7-phosphate 1-phosphotransferase, EC 2.7.1.11
   CTP + Sedoheptulose7-phosphate → H+ + CDP + Sedoheptulose 1,7-bisphosphate  (cytosol)
   Genes: NZ_CP016211_1_8790192_8789083

16. CTP:D-Tagatose 6-phosphate 1-phosphotransferase, EC 2.7.1.11
   CTP + D-Tagatose 6-phosphate → H+ + CDP + D-Tagatose 1,6-biphosphate  (cytosol)
   Genes: NZ_CP016211_1_8790192_8789083
   KEGG R03237; MetaNetX MNXR108039

17. CTP:D-fructose-6-phosphate 1-phosphotransferase, EC 2.7.1.11
   CTP + 6-O-phosphonato-beta-D-fructofuranose → H+ + CDP + 1,6-di-O-phosphonato-beta-D-fructofuranose  (cytosol)
   Genes: NZ_CP016211_1_8790192_8789083

18. UTP:pyruvate 2-O-phosphotransferase, EC 2.7.1.40
   H+ + UDP + Phosphoenolpyruvate → Pyruvate + UTP  (cytosol)
   Genes: NZ_CP016211_1_15496382_15497797
   KEGG R00659; MetaNetX MNXR103372

19. UTP:D-fructose-6-phosphate 1-phosphotransferase, EC 2.7.1.11
   UTP + D-fructose-6-phosphate → H+ + UDP + D-fructose-1,6-bisphosphate  (cytosol)
   Genes: NZ_CP016211_1_8790192_8789083
   KEGG R00769; MetaNetX MNXR106676

20. UTP:Sedoheptulose 7-phosphate 1-phosphotransferase, EC 2.7.1.11
   UTP + Sedoheptulose7-phosphate → H+ + UDP + Sedoheptulose 1,7-bisphosphate  (cytosol)
   Genes: NZ_CP016211_1_8790192_8789083

21. UTP:D-Tagatose 6-phosphate 1-phosphotransferase, EC 2.7.1.11
   UTP + D-Tagatose 6-phosphate → H+ + UDP + D-Tagatose 1,6-biphosphate  (cytosol)
   Genes: NZ_CP016211_1_8790192_8789083
   KEGG R03238; MetaNetX MNXR108040

22. UTP:D-fructose-6-phosphate 1-phosphotransferase, EC 2.7.1.11
   UTP + 6-O-phosphonato-beta-D-fructofuranose → H+ + UDP + 1,6-di-O-phosphonato-beta-D-fructofuranose  (cytosol)
   Genes: NZ_CP016211_1_8790192_8789083

23. ITP:pyruvate 2-O-phosphotransferase, EC 2.7.1.40
   H+ + Phosphoenolpyruvate + IDP → Pyruvate + ITP  (cytosol)
   Genes: NZ_CP016211_1_15496382_15497797
   KEGG R00724; MetaNetX MNXR103374

24. ITP:D-fructose-6-phosphate 1-phosphotransferase, EC 2.7.1.11
   ITP + D-fructose-6-phosphate → H+ + IDP + D-fructose-1,6-bisphosphate  (cytosol)
   Genes: NZ_CP016211_1_8790192_8789083
   KEGG R00770; MetaNetX MNXR106677

25. ITP:Sedoheptulose 7-phosphate 1-phosphotransferase, EC 2.7.1.11
   ITP + Sedoheptulose7-phosphate → H+ + IDP + Sedoheptulose 1,7-bisphosphate  (cytosol)
   Genes: NZ_CP016211_1_8790192_8789083

26. ITP:D-Tagatose 6-phosphate 1-phosphotransferase, EC 2.7.1.11
   ITP + D-Tagatose 6-phosphate → H+ + IDP + D-Tagatose 1,6-biphosphate  (cytosol)
   Genes: NZ_CP016211_1_8790192_8789083
   KEGG R03239; MetaNetX MNXR108041

27. ITP:D-fructose-6-phosphate 1-phosphotransferase, EC 2.7.1.11
   ITP + 6-O-phosphonato-beta-D-fructofuranose → H+ + IDP + 1,6-di-O-phosphonato-beta-D-fructofuranose  (cytosol)
   Genes: NZ_CP016211_1_8790192_8789083

28. dATP:pyruvate 2-O-phosphotransferase, EC 2.7.1.40
   H+ + Phosphoenolpyruvate + dADP → Pyruvate + dATP  (cytosol)
   Genes: NZ_CP016211_1_15496382_15497797
   KEGG R01138; MetaNetX MNXR97145

29. dGTP:pyruvate 2-O-phosphotransferase, EC 2.7.1.40
   H+ + Phosphoenolpyruvate + dGDP → Pyruvate + dGTP  (cytosol)
   Genes: NZ_CP016211_1_15496382_15497797
   KEGG R01858; MetaNetX MNXR95613

30. NTP:pyruvate O2-phosphotransferase, EC 2.7.1.40
   H+ + Phosphoenolpyruvate + NDP → Pyruvate + NTP  (cytosol)
   Genes: NZ_CP016211_1_15496382_15497797
   KEGG R02320; MetaNetX MNXR107441

31. ATP:D-fructose-6-phosphate 1-phosphotransferase, EC 2.7.1.11
   ATP + D-fructose-6-phosphate → H+ + ADP + D-fructose-1,6-bisphosphate  (cytosol)
   Genes: NZ_CP016211_1_8790192_8789083
   KEGG R00756; MetaNetX MNXR106666

32. diphosphate:D-fructose-6-phosphate 1-phosphotransferase, EC 2.7.1.90
   PPi + D-fructose-6-phosphate → H+ + Phosphate + D-fructose-1,6-bisphosphate  (cytosol)
   Genes: NZ_CP016211_1_8790192_8789083
   KEGG R00764; MetaNetX MNXR106672

33. ATP:Sedoheptulose 7-phosphate 1-phosphotransferase, EC 2.7.1.11
   ATP + Sedoheptulose7-phosphate → H+ + ADP + Sedoheptulose 1,7-bisphosphate  (cytosol)
   Genes: NZ_CP016211_1_8790192_8789083
   KEGG R01843; MetaNetX MNXR102510

34. ATP:D-tagatose-6-phosphate 1-phosphotransferase, EC 2.7.1.11
   ATP + D-Tagatose 6-phosphate → H+ + ADP + D-Tagatose 1,6-biphosphate  (cytosol)
   Genes: NZ_CP016211_1_8790192_8789083
   KEGG R03236; MetaNetX MNXR102509

35. 3-Phospho-D-erythronate hydro-lyase, EC 4.2.1.11
   3-Phospho-D-erythronate ⇌ H2O + Phosphoenol-4-deoxy-3-tetrulosonate  (cytosol)
   Genes: NZ_CP016211_1_12162147_12163412
   KEGG R04206; MetaNetX MNXR108733

36. diphosphate:beta-D-fructose-6-phosphate 1-phosphotransferase, EC 2.7.1.90
   PPi + 6-O-phosphonato-beta-D-fructofuranose → H+ + Phosphate + 1,6-di-O-phosphonato-beta-D-fructofuranose  (cytosol)
   Genes: NZ_CP016211_1_8790192_8789083

37. ATP:D-fructose-6-phosphate 1-phosphotransferase, EC 2.7.1.11
   ATP + 6-O-phosphonato-beta-D-fructofuranose → H+ + ADP + 1,6-di-O-phosphonato-beta-D-fructofuranose  (cytosol)
   Genes: NZ_CP016211_1_8790192_8789083

Genes: NZ_CP016211_1_15496382_15497797, NZ_CP016211_1_12162147_12163412, NZ_CP016211_1_8790192_8789083, NZ_CP016211_1_5017400_5016648, NZ_CP016211_1_8637479_8638228, NZ_CP016211_1_6107594_6108952, NZ_CP016211_1_8635201_8636202, NZ_CP016211_1_8636286_8637449, NZ_CP016211_1_3157347_3156610, NZ_CP016211_1_8101560_8099986